Organism: Medicago truncatula
Source: MapMan bin assignment (PLAZA 5.0)

Genes assigned to this bin (3):
- Medtr4g074670
- Medtr3g118360
- Medtr4g074640

MapMan bin: Protein biosynthesis > aminoacyl-tRNA synthetase activities > alanine-tRNA ligase
Identifier: 17.2.1
Parent bin: Protein biosynthesis > aminoacyl-tRNA synthetase activities
